Organism: Prodigiosinella confusarubida. Proteins placed by automatic annotation (unreviewed entries).

Sub-pathway: D-ribose 5-phosphate from beta-D-ribopyranose
Step 1 of 2: D-ribose pyranase (EC 5.4.99.62). Genes: rbsD (Ser39006_002475, A0A2I5TEU9)
  beta-D-ribopyranose = beta-D-ribofuranose [RHEA:25432]
Step 2 of 2: ribokinase (EC 2.7.1.15). Genes: rbsK (Ser39006_001455, A0A2I5T232), rbsK (Ser39006_002455, A0A2I5TET8)
  D-ribose + ATP = D-ribose 5-phosphate + ADP + H(+) [RHEA:13697]

Pathway: D-ribose degradation (carbohydrate metabolism) in Prodigiosinella confusarubida.
